Protein lipoylation via endogenous pathway in Heterorhabditis bacteriophora

Class: Protein modification. Proteins placed by automatic annotation (unreviewed entries).

Sub-pathway: protein N(6)-(lipoyl)lysine from octanoyl-[acyl-carrier-protein]
Step 2 of 2: lipoyl synthase (EC 2.8.1.8). Genes: A0A1I7XSX3
  [[Fe-S] cluster scaffold protein carrying a second [4Fe-4S](2+) cluster] + N(6)-octanoyl-L-lysyl-[protein] + 2 oxidized [2Fe-2S]-[ferredoxin] + 2 S-adenosyl-L-methionine + 4 H(+) = [[Fe-S] cluster scaffold protein] + N(6)-[(R)-dihydrolipoyl]-L-lysyl-[protein] + 4 Fe(3+) + 2 hydrogen sulfide + 2 5'-deoxyadenosine + 2 L-methionine + 2 reduced [2Fe-2S]-[ferredoxin] [RHEA:16585]

Not placed at a step:
Other members. Genes: A0A1I7XRN4
